# Oxidative phosphorylation - Fragaria vesca (woodland strawberry)
KEGG pathway fve00190
Organism: Fragaria vesca (woodland strawberry) (Eukaryotes > Plants > Eudicots > Rose family)
Projected from a reference pathway through KEGG orthologs, so not all of it need apply to this organism.
Class: Metabolism > Energy metabolism

Reactions:
  Succinate + Quinone => Fumarate + Hydroquinone. Quinone + Succinate <=> Hydroquinone + Fumarate (R02164, EC 1.3.5.1). Catalysed by succinate dehydrogenase (ubiquinone) flavoprotein subunit: 101303935; succinate dehydrogenase (ubiquinone) iron-sulfur subunit: 101306180, 101292144; succinate dehydrogenase (ubiquinone) cytochrome b560 subunit: 101297104; succinate dehydrogenase (ubiquinone) subunit 4: 101313081.
  Ubiquinone + NADH + H+ => Ubiquinol + NAD+. Ubiquinone + NADH + H+ + 4 H+ <=> Ubiquinol + NAD+ + 4 H+ (R11945, EC 7.1.1.2). Catalysed by NADH dehydrogenase (ubiquinone) Fe-S protein 1: 101296235; NADH dehydrogenase (ubiquinone) Fe-S protein 7: 101305032; NADH dehydrogenase (ubiquinone) Fe-S protein 8: 101310800; NADH dehydrogenase (ubiquinone) flavoprotein 1: 101302036; NADH dehydrogenase (ubiquinone) flavoprotein 2: 101313818; NAD(P)H-quinone oxidoreductase subunit 1: ndhA (10251588); NAD(P)H-quinone oxidoreductase subunit 2: ndhB (10251567), ndhB (10251604); NAD(P)H-quinone oxidoreductase subunit 3: ndhC (10251522); NAD(P)H-quinone oxidoreductase subunit 4: ndhD (10251583); NAD(P)H-quinone oxidoreductase subunit 4L: ndhE (10251585); NAD(P)H-quinone oxidoreductase subunit 5: ndhF (10251579); NAD(P)H-quinone oxidoreductase subunit 6: ndhG (10251586); NAD(P)H-quinone oxidoreductase subunit H: ndhH (10251589); NAD(P)H-quinone oxidoreductase subunit I: ndhI (10251587); NAD(P)H-quinone oxidoreductase subunit J: ndhJ (10251520); NAD(P)H-quinone oxidoreductase subunit K: ndhK (10251521).
  Ubiquinone + Succinate <=> Ubiquinol + Fumarate (R13223, EC 1.3.5.1). Catalysed by succinate dehydrogenase (ubiquinone) flavoprotein subunit: 101303935; succinate dehydrogenase (ubiquinone) iron-sulfur subunit: 101306180, 101292144.

Other genes on the map:
  101315398: NADH dehydrogenase [ubiquinone] iron-sulfur protein 4, mitochondrial-like [K03937]
  101314886: NADH dehydrogenase [ubiquinone] iron-sulfur protein 4, mitochondrial [K03937]
  101297094: NADH dehydrogenase [ubiquinone] iron-sulfur protein 6, mitochondrial [K03939]
  101297746: NADH dehydrogenase [ubiquinone] 1 alpha subcomplex subunit 1 [K03945]
  101301563: NADH dehydrogenase [ubiquinone] 1 alpha subcomplex subunit 2 [K03946]
  101304139: probable NADH dehydrogenase [ubiquinone] 1 alpha subcomplex subunit 5, mitochondrial [K03949]
  101298459: NADH dehydrogenase [ubiquinone] 1 alpha subcomplex subunit 6 [K03950]
  101314937: NADH dehydrogenase [ubiquinone] 1 alpha subcomplex subunit 8-B [K03952]
  101301625: NADH dehydrogenase [ubiquinone] 1 alpha subcomplex subunit 9, mitochondrial [K03953]
  101301078: acyl carrier protein 3, mitochondrial [K03955]
  101294654: acyl carrier protein 2, chloroplastic-like [K03955]
  105350803: acyl carrier protein 2, mitochondrial-like [K03955]
  101309090: acyl carrier protein 1, mitochondrial [K03955]
  101309952: acyl carrier protein 2, mitochondrial [K03955]
  101298837: probable NADH dehydrogenase [ubiquinone] 1 alpha subcomplex subunit 12 [K11352]
  101309930: NADH dehydrogenase [ubiquinone] 1 alpha subcomplex subunit 13-A [K11353]
  101309537: NADH dehydrogenase [ubiquinone] 1 beta subcomplex subunit 7 [K03963]
  101314617: NADH dehydrogenase [ubiquinone] 1 beta subcomplex subunit 9 [K03965]
  101296776: NADH dehydrogenase [ubiquinone] 1 beta subcomplex subunit 10-B [K03966]
  101307229: external alternative NAD(P)H-ubiquinone oxidoreductase B4, mitochondrial-like [K03885; EC 1.6.5.9]
  101305926: internal alternative NAD(P)H-ubiquinone oxidoreductase A1, mitochondrial-like [K03885; EC 1.6.5.9]
  101307670: external alternative NAD(P)H-ubiquinone oxidoreductase B2, mitochondrial [K03885; EC 1.6.5.9]
  101312418: internal alternative NAD(P)H-ubiquinone oxidoreductase A1, mitochondrial-like [K03885; EC 1.6.5.9]
  101307516: external alternative NAD(P)H-ubiquinone oxidoreductase B1, mitochondrial [K03885; EC 1.6.5.9]
  101304403: cytochrome b-c1 complex subunit Rieske-4, mitochondrial-like [K00411; EC 7.1.1.8]
  101304159: cytochrome b-c1 complex subunit Rieske-4, mitochondrial-like [K00411; EC 7.1.1.8]
  101298147: cytochrome c1-2, heme protein, mitochondrial [K00413]
  101291655: cytochrome b-c1 complex subunit 6 [K00416]
  101303076: cytochrome b-c1 complex subunit 6-like [K00416]
  101297902: cytochrome b-c1 complex subunit 7-2 [K00417]
  101292903: cytochrome b-c1 complex subunit 9-like [K00419]
  101294187: cytochrome b-c1 complex subunit 9-like [K00419]
  101302413: protoheme IX farnesyltransferase, mitochondrial [K02257; EC 2.5.1.141]
  101296630: cytochrome c oxidase subunit 5b-2, mitochondrial-like [K02265]
  101308000: cytochrome c oxidase subunit 5b-1, mitochondrial [K02265]
  101300565: cytochrome c oxidase subunit 6a, mitochondrial [K02266]
  101298855: cytochrome c oxidase subunit 6b-2 [K02267]
  101302265: cytochrome c oxidase subunit 6b-1 [K02267]
  101314789: cytochrome c oxidase assembly protein COX11, mitochondrial [K02258]
  101307356: cytochrome c oxidase assembly protein COX15-like [K02259; EC 1.17.99.9]
  101297227: cytochrome c oxidase assembly protein COX15 [K02259; EC 1.17.99.9]
  101312426: cytochrome c oxidase copper chaperone 1-like [K02260]
  101309931: cytochrome c [K08738]
  atpA (10251490): ATP synthase CF1 alpha subunit [K02111; EC 7.1.2.2, 7.2.2.1]
  atpB (10251526): ATP synthase CF1 beta subunit [K02112; EC 7.1.2.2, 7.2.2.1]
  101293072: ATP synthase gamma chain, chloroplastic [K02115]
  101296470: ATP synthase gamma chain, chloroplastic-like [K02115]
  101297204: ATP synthase delta chain, chloroplastic [K02113]
  101311136: uncharacterized LOC101311136 [K02113]
  atpE (10251525): ATP synthase CF1 epsilon subunit [K02114]
  atpI (10251493): ATP synthase CF0 subunit IV [K02108]
  atpF (10251491): ATP synthase CF0 subunit I [K02109]
  atpH (10251492): ATP synthase CF0 subunit III [K02110]
  101315146: ATP synthase subunit beta, mitochondrial-like [K02133; EC 7.1.2.2]
  101298798: ATP synthase subunit beta, mitochondrial [K02133; EC 7.1.2.2]
  101313020: ATP synthase subunit gamma, mitochondrial [K02136]
  101307436: ATP synthase subunit delta', mitochondrial-like [K02134]
  101293499: ATP synthase subunit delta', mitochondrial [K02134]
  101295639: ATP synthase subunit epsilon, mitochondrial [K02135]
  101295269: ATP synthase subunit O, mitochondrial [K02137]
  101299727: ATP synthase subunit O, mitochondrial-like [K02137]
  101306170: ATP synthase subunit d, mitochondrial [K02138]
  101310152: uncharacterized LOC101310152 [K02140]
  105351238: uncharacterized LOC105351238 [K02140]
  101313037: V-type proton ATPase catalytic subunit A [K02145; EC 7.1.2.2]
  101293058: V-type proton ATPase subunit B2 [K02147]
  101301315: V-type proton ATPase subunit C [K02148]
  101309369: V-type proton ATPase subunit D [K02149]
  101301777: V-type proton ATPase subunit E-like [K02150]
  101299972: V-type proton ATPase subunit E2 [K02150]
  101304298: V-type proton ATPase subunit F [K02151]
  101306641: V-type proton ATPase subunit G1-like [K02152]
  101310143: V-type proton ATPase subunit G [K02152]
  101291381: V-type proton ATPase subunit H [K02144]
  101304739: V-type proton ATPase subunit a3-like [K02154]
  101293738: V-type proton ATPase subunit a3 [K02154]
  101305050: V-type proton ATPase subunit a1 [K02154]
  101307850: V-type proton ATPase subunit c4 [K02155]
  101307662: V-type proton ATPase 16 kDa proteolipid subunit [K02155]
  101304508: V-type proton ATPase 16 kDa proteolipid subunit [K02155]
  101295776: V-type proton ATPase subunit c''2 [K03661]
  101297161: V-type proton ATPase subunit d2 [K02146]
  101313189: V-type proton ATPase subunit e1-like [K02153]
  101303787: V-type proton ATPase subunit e1 [K02153]
  101300070: plasma membrane ATPase 1-like [K01535; EC 7.1.2.1]
  101294371: plasma membrane ATPase 1-like [K01535; EC 7.1.2.1]
  101314150: plasma membrane ATPase 4-like [K01535; EC 7.1.2.1]
  101291366: ATPase 8, plasma membrane-type-like [K01535; EC 7.1.2.1]
  101308954: plasma membrane ATPase 4 [K01535; EC 7.1.2.1]
  101306650: ATPase 9, plasma membrane-type [K01535; EC 7.1.2.1]
  101304385: ATPase 11, plasma membrane-type [K01535; EC 7.1.2.1]
  101290895: plasma membrane ATPase 1 [K01535; EC 7.1.2.1]
  101300936: ATPase 10, plasma membrane-type [K01535; EC 7.1.2.1]
  101304824: soluble inorganic pyrophosphatase 6, chloroplastic [K01507; EC 3.6.1.1]
  101295747: soluble inorganic pyrophosphatase [K01507; EC 3.6.1.1]
  101292628: soluble inorganic pyrophosphatase [K01507; EC 3.6.1.1]
  101292338: soluble inorganic pyrophosphatase 1 [K01507; EC 3.6.1.1]
  101298436: soluble inorganic pyrophosphatase 1 [K01507; EC 3.6.1.1]

Modules complete in this genome:
  NAD(P)H:quinone oxidoreductase, chloroplasts and cyanobacteria (M00145)
  Succinate dehydrogenase (ubiquinone) (M00148)
  F-type ATPase, prokaryotes and chloroplasts (M00157)
